FMN biosynthesis in Criibacterium bergeronii

Class: Cofactor biosynthesis. Proteins placed by automatic annotation (unreviewed entries).

Sub-pathway: FMN from riboflavin (ATP route)
Step 1 of 1: riboflavin kinase (EC 2.7.1.26); FAD synthase (EC 2.7.7.2). Genes: ribF (BBG48_006865, A0A371IKS7)
  riboflavin + ATP = FMN + ADP + H(+) [RHEA:14357]
  FMN + ATP + H(+) = FAD + diphosphate [RHEA:17237]
